Roseitalea-porphyridii (paromita98/RECONSTRUCTION-OF-GENOME-SCALE-METABOLIC-MODEL): NAD/NADP-NADH/NADPH cytosolic interconversion (yeast)
Organism: Roseitalea porphyridii
19 reactions and 13 genes.

- ATP + NAD -> H+ + ADP + NADP in the cytosol. ATP:NAD+ 2'-phosphotransferase (EC 2.7.1.23), encoded by NZ_CP036532_1_1976783_1977478.
- ATP + NADH -> H+ + ADP + NADPH in the cytosol. ATP:NADH 2'-phosphotransferase (EC 2.7.1.86, 2.7.1.96), no gene assigned.
- NADP + Isocitrate -> CO2 + 2-Oxoglutarate + NADPH in the cytosol. Isocitrate:NADP+ oxidoreductase (decarboxylating) (EC 1.1.1.42), encoded by NZ_CP036532_1_2137393_2138607.
- H2O + NADP + Acetaldehyde -> 2 H+ + NADPH + Acetate in the cytosol. Acetaldehyde:NADP+ oxidoreductase (EC 1.2.1.4), encoded by NZ_CP036532_1_1265319_1264015 or NZ_CP036532_1_2249264_2247795 or NZ_CP036532_1_3247791_3246301 or NZ_CP036532_1_3283718_3282306 or NZ_CP036532_1_577735_579153 or NZ_CP036532_1_674100_675512.
- NADP + D-glucose-6-phosphate <-> H+ + NADPH + 6-phospho-D-glucono-1-5-lactone in the cytosol. D-glucose-6-phosphate:NADP+ 1-oxidoreductase (EC 1.1.1.49), encoded by NZ_CP036532_1_575797_574370.
- NADP + beta-D-Glucose 6-phosphate <-> H+ + NADPH + 6-phospho-D-glucono-1-5-lactone in the cytosol. beta-D-Glucose-6-phosphate:NADP+ 1-oxoreductase (EC 1.1.1.49), encoded by NZ_CP036532_1_575797_574370.
- NADP + 6-O-phosphonato-alpha-D-glucopyranose <-> H+ + NADPH + 6-phospho-D-glucono-1-5-lactone in the cytosol. D-glucose-6-phosphate:NADP+ 1-oxidoreductase (EC 1.1.1.49), encoded by NZ_CP036532_1_575797_574370.
- NADP + Isocitrate <-> H+ + NADPH + Oxalosuccinate in the cytosol. Isocitrate:NADP+ oxidoreductase (decarboxylating) (EC 1.1.1.42), encoded by NZ_CP036532_1_2137393_2138607.
- H+ + Oxalosuccinate -> CO2 + 2-Oxoglutarate in the cytosol. oxalosuccinate carboxy-lyase (2-oxoglutarate-forming) (EC 1.1.1.42), encoded by NZ_CP036532_1_2137393_2138607.
- NADP + D-threo-Isocitric acid <-> H+ + NADPH + Oxalosuccinate in the cytosol. Isocitrate:NADP+ oxidoreductase (EC 1.1.1.42), encoded by NZ_CP036532_1_2137393_2138607.
- NADP + D-erythro-Isocitric acid <-> H+ + NADPH + Oxalosuccinate in the cytosol. Isocitrate:NADP+ oxidoreductase (EC 1.1.1.42), encoded by NZ_CP036532_1_2137393_2138607.
- H2O + NADP + 6-Oxohexanoate <-> 2 H+ + NADPH + Adipate in the cytosol. 6-Oxohexanoate:NADP oxidoreductase (EC 1.2.1.4), encoded by NZ_CP036532_1_1265319_1264015 or NZ_CP036532_1_2038252_2039673 or NZ_CP036532_1_2249264_2247795 or NZ_CP036532_1_2904994_2906442 or NZ_CP036532_1_3247791_3246301 or NZ_CP036532_1_3283751_3282312 or NZ_CP036532_1_577735_579153 or NZ_CP036532_1_674088_675524.
- NAD + GTP -> H+ + NADP + GDP in the cytosol. NAD kinase (GTP) (EC 2.7.1.23), encoded by NZ_CP036532_1_1976783_1977478.
- NAD + dATP -> H+ + NADP + dADP in the cytosol. NAD kinase (dATP) (EC 2.7.1.23), encoded by NZ_CP036532_1_1976783_1977478.
- NAD + dGTP -> H+ + NADP + dGDP in the cytosol. NAD kinase (dGTP) (EC 2.7.1.23), encoded by NZ_CP036532_1_1976783_1977478.
- NAD + dCTP -> H+ + NADP + dCDP in the cytosol. NAD kinase (dCTP) (EC 2.7.1.23), encoded by NZ_CP036532_1_1976783_1977478.
- NAD + TTP -> H+ + NADP + dTDP in the cytosol. NAD kinase (dTTP) (EC 2.7.1.23), encoded by NZ_CP036532_1_1976783_1977478.
- NADP + D-threo-Isocitric acid -> CO2 + 2-Oxoglutarate + NADPH in the cytosol. Isocitrate:NADP+ oxidoreductase (decarboxylating) (EC 1.1.1.42), encoded by NZ_CP036532_1_2137393_2138607.
- NADP + D-erythro-Isocitric acid -> CO2 + 2-Oxoglutarate + NADPH in the cytosol. Isocitrate:NADP+ oxidoreductase (decarboxylating) (EC 1.1.1.42), encoded by NZ_CP036532_1_2137393_2138607.